Leukotriene metabolism in Rhinopithecus roxellana (part 2 of 2)
Subsystem of 61622 (GEMsforTrophicLevels), a genome-scale metabolic model of Rhinopithecus roxellana. It holds 170 reactions and 194 genes.

84. HMR_1159, EC 6.2.1.3
   5-oxo-12(R)-hydroxy-eicosa-(8E,10E,14Z)-trienoyl-CoA + AMP + PPi ⇌ 6,7-dihydro-5-oxo-LTB4 + ATP + CoA  (endoplasmic reticulum)
   Genes: ACSL3 or ACSL6 or MEIKIN or ACSBG1 or ACSL5 or ACSBG2 or ACSL4 or ACSL1 or SLC27A2
   Evidence: PMID 9784915

85. HMR_1152
   5-oxo-6-trans-LTB4 + H+ + NADPH ⇌ 6,7-dihydro-5-oxo-LTB4 + NADP+  (peroxisome)
   Genes: LOC104670080 or LOC104676181 or LOC104676097 or LOC104656901 or LOC104680972 or LOC104662104 or LOC104673585 or LOC104672152 or LOC104672095 or LOC104670158 or LOC104676093 or LOC104668045 or LOC104672151 or LOC104676091 or LOC104680852 or LOC104673586 or LOC104665592 or LOC104672097 or LOC104662102 or LOC104670048 or LOC115891978

86. HMR_1156, EC 1.14.14.1
   6,7-dihydro-5-oxo-LTB4 + H+ + NADPH ⇌ 6,7-dihydro-LTB4 + NADP+  (peroxisome)
   Genes: LOC104670080 or LOC104676181 or LOC104676097 or LOC104656901 or LOC104680972 or LOC104662104 or LOC104673585 or LOC104672152 or LOC104672095 or LOC104670158 or LOC104676093 or LOC104668045 or LOC104672151 or LOC104676091 or LOC104680852 or LOC104673586 or LOC104665592 or LOC104672097 or LOC104662102 or LOC104670048 or LOC115891978
   Evidence: PMID 9694844

87. HMR_1160, EC 6.2.1.3
   5-oxo-12(R)-hydroxy-eicosa-(8E,10E,14Z)-trienoyl-CoA + AMP + PPi ⇌ 6,7-dihydro-5-oxo-LTB4 + ATP + CoA  (peroxisome)
   Genes: ACSL3 or ACSL6 or MEIKIN or ACSBG1 or ACSL5 or ACSBG2 or ACSL4 or ACSL1 or SLC27A2
   Evidence: PMID 9784915

88. HMR_1161, EC 1.3.3.6
   5-oxo-12(R)-hydroxy-eicosa-(8E,10E,14Z)-trienoyl-CoA + O2 → 5-oxo-12(R)-hydroxy-eicosa-(2E,8E,10E,14Z)-tetraenoyl-CoA + H2O2  (mitochondria)
   Genes: ACOX1 or ACOX3
   Evidence: PMID 7649996

89. HMR_1163, EC 4.2.1.17
   5-oxo-12(R)-hydroxy-eicosa-(2E,8E,10E,14Z)-tetraenoyl-CoA + H2O → 3(S),12(R)-dihydroxy-5-oxo-eicosa-(8E,10E,14Z)-trienoyl-CoA  (mitochondria)
   Genes: HADHA and EHHADH and ECHS1
   Evidence: PMID 7649996

90. HMR_1165, EC 1.1.1.35, 1.1.1.211
   3(S),12(R)-dihydroxy-5-oxo-eicosa-(8E,10E,14Z)-trienoyl-CoA + NAD+ → 3,5-dioxo-12(R)-hydroxy-eicosa-(8E,10E,14Z)-trienoyl-CoA + H+ + NADH  (mitochondria)
   Genes: HSD17B10 and HADHA and HADH
   Evidence: PMID 7649996

91. HMR_1167, EC 2.3.1.16, 1.1.1.211
   3,5-dioxo-12(R)-hydroxy-eicosa-(8E,10E,14Z)-trienoyl-CoA + CoA → 3-oxo-10(R)-hydroxy-octadeca-(6E,8E,12Z)-trienoyl-CoA + acetyl-CoA  (mitochondria)
   Genes: HADHB and HADHA and ACAA2
   Evidence: PMID 7649996

92. HMR_1170, EC 3.1.2.2
   3-oxo-10(R)-hydroxy-octadeca-(6E,8E,12Z)-trienoyl-CoA + H2O → 3-oxo-10(R)-hydroxy-octadeca-(6E,8E,12Z)-trienoate + CoA + H+  (mitochondria)
   Genes: BAAT or ACOT7 or ACOT4 or ENSRROG00000036776 or ACOT6 or ENSRROG00000044029
   Evidence: PMID 11673457

93. HMR_1162, EC 1.3.3.6
   5-oxo-12(R)-hydroxy-eicosa-(8E,10E,14Z)-trienoyl-CoA + O2 → 5-oxo-12(R)-hydroxy-eicosa-(2E,8E,10E,14Z)-tetraenoyl-CoA + H2O2  (peroxisome)
   Genes: ACOX1 or ACOX3
   Evidence: PMID 7649996

94. HMR_1164, EC 4.2.1.17
   5-oxo-12(R)-hydroxy-eicosa-(2E,8E,10E,14Z)-tetraenoyl-CoA + H2O → 3(S),12(R)-dihydroxy-5-oxo-eicosa-(8E,10E,14Z)-trienoyl-CoA  (peroxisome)
   Genes: HADHA and ECI2 and ECI1 and EHHADH
   Evidence: PMID 7649996

95. HMR_1166, EC 1.1.1.35, 1.1.1.211
   3(S),12(R)-dihydroxy-5-oxo-eicosa-(8E,10E,14Z)-trienoyl-CoA + NAD+ → 3,5-dioxo-12(R)-hydroxy-eicosa-(8E,10E,14Z)-trienoyl-CoA + H+ + NADH  (peroxisome)
   Genes: HSD17B4 and ACAA1 and EHHADH
   Evidence: PMID 7649996

96. HMR_1168, EC 2.3.1.16
   3,5-dioxo-12(R)-hydroxy-eicosa-(8E,10E,14Z)-trienoyl-CoA + CoA → 3-oxo-10(R)-hydroxy-octadeca-(6E,8E,12Z)-trienoyl-CoA + acetyl-CoA  (peroxisome)
   Genes: ACAA1 and MYO5B
   Evidence: PMID 7649996

97. HMR_1171, EC 3.1.2.2
   3-oxo-10(R)-hydroxy-octadeca-(6E,8E,12Z)-trienoyl-CoA + H2O → 3-oxo-10(R)-hydroxy-octadeca-(6E,8E,12Z)-trienoate + CoA + H+  (peroxisome)
   Genes: BAAT or ACOT7 or ACOT4 or ENSRROG00000036776 or ACOT6 or ENSRROG00000044029
   Evidence: PMID 11673457

98. HMR_1186
   5-oxo-(6E)-12-epi-LTB4 ⇌ 5-oxo-12-HETE  (cytosol)
   Evidence: PMID 1326548, 7929234

99. HMR_1190, EC 1.1.1.184
   5-oxo-(6E)-12-epi-LTB4 + H+ + NADPH ⇌ 6-trans-12-epi-LTB4 + NADP+  (cytosol)
   Genes: ENSRROG00000016881 or LOC104662710 or LOC104680046 or LOC104662713 or CBR3 or ENSRROG00000043214
   Evidence: PMID 9694844

100. HMR_1191, EC 1.1.1.184
   5-oxo-(6E)-12-epi-LTB4 + H+ + NADPH ⇌ 6-trans-12-epi-LTB4 + NADP+  (mitochondria)
   Genes: ENSRROG00000016881 or LOC104662710 or LOC104680046 or LOC104662713 or CBR3 or ENSRROG00000043214
   Evidence: PMID 9694844

101. HMR_1192, EC 1.1.1.184
   5-oxo-(6E)-12-epi-LTB4 + H+ + NADPH ⇌ 6-trans-12-epi-LTB4 + NADP+  (peroxisome)
   Genes: ENSRROG00000016881 or LOC104662710 or LOC104680046 or LOC104662713 or CBR3 or ENSRROG00000043214
   Evidence: PMID 9694844

102. HMR_1193, EC 1.14.14.1
   5-oxo-(6E)-12-epi-LTB4 + H+ + NADPH ⇌ 6,7-dihydro-5-oxo-12-epi-LTB4 + NADP+  (cytosol)
   Genes: LOC104670080 or LOC104676181 or LOC104676097 or LOC104656901 or LOC104680972 or LOC104662104 or LOC104673585 or LOC104672152 or LOC104672095 or LOC104670158 or LOC104676093 or LOC104668045 or LOC104672151 or LOC104676091 or LOC104680852 or LOC104673586 or LOC104665592 or LOC104672097 or LOC104662102 or LOC104670048 or LOC115891978
   Evidence: PMID 9694844

103. HMR_1197
   6,7-dihydro-12-epi-LTB4 + NADP+ ⇌ 6,7-dihydro-5-oxo-12-epi-LTB4 + H+ + NADPH  (cytosol)

104. HMR_1200, EC 6.2.1.3
   5-oxo-12(S)-hydroxy-eicosa-(8E,10E,14Z)-trienoyl-CoA + AMP + PPi ⇌ 6,7-dihydro-5-oxo-12-epi-LTB4 + ATP + CoA  (cytosol)
   Genes: ACSL3 or ACSL6 or MEIKIN or ACSBG1 or ACSL5 or ACSBG2 or ACSL4 or ACSL1 or SLC27A2
   Evidence: PMID 9784915

105. HMR_1194, EC 1.14.14.1
   5-oxo-(6E)-12-epi-LTB4 + H+ + NADPH ⇌ 6,7-dihydro-5-oxo-12-epi-LTB4 + NADP+  (mitochondria)
   Genes: LOC104670080 or LOC104676181 or LOC104676097 or LOC104656901 or LOC104680972 or LOC104662104 or LOC104673585 or LOC104672152 or LOC104672095 or LOC104670158 or LOC104676093 or LOC104668045 or LOC104672151 or LOC104676091 or LOC104680852 or LOC104673586 or LOC104665592 or LOC104672097 or LOC104662102 or LOC104670048 or LOC115891978
   Evidence: PMID 9694844

106. HMR_1198
   6,7-dihydro-12-epi-LTB4 + NADP+ ⇌ 6,7-dihydro-5-oxo-12-epi-LTB4 + H+ + NADPH  (mitochondria)

107. HMR_1201, EC 6.2.1.3
   5-oxo-12(S)-hydroxy-eicosa-(8E,10E,14Z)-trienoyl-CoA + AMP + PPi ⇌ 6,7-dihydro-5-oxo-12-epi-LTB4 + ATP + CoA  (mitochondria)
   Genes: ACSL3 or ACSL6 or MEIKIN or ACSBG1 or ACSL5 or ACSBG2 or ACSL4 or ACSL1 or SLC27A2
   Evidence: PMID 9784915

108. HMR_1195, EC 1.14.14.1
   5-oxo-(6E)-12-epi-LTB4 + H+ + NADPH ⇌ 6,7-dihydro-5-oxo-12-epi-LTB4 + NADP+  (endoplasmic reticulum)
   Genes: LOC104670080 or LOC104676181 or LOC104676097 or LOC104656901 or LOC104680972 or LOC104662104 or LOC104673585 or LOC104672152 or LOC104672095 or LOC104670158 or LOC104676093 or LOC104668045 or LOC104672151 or LOC104676091 or LOC104680852 or LOC104673586 or LOC104665592 or LOC104672097 or LOC104662102 or LOC104670048 or LOC115891978
   Evidence: PMID 9694844

109. HMR_1202, EC 6.2.1.3
   5-oxo-12(S)-hydroxy-eicosa-(8E,10E,14Z)-trienoyl-CoA + AMP + PPi ⇌ 6,7-dihydro-5-oxo-12-epi-LTB4 + ATP + CoA  (endoplasmic reticulum)
   Genes: ACSL3 or ACSL6 or MEIKIN or ACSBG1 or ACSL5 or ACSBG2 or ACSL4 or ACSL1 or SLC27A2
   Evidence: PMID 9784915

110. HMR_1196, EC 1.14.14.1
   5-oxo-(6E)-12-epi-LTB4 + H+ + NADPH ⇌ 6,7-dihydro-5-oxo-12-epi-LTB4 + NADP+  (peroxisome)
   Genes: LOC104670080 or LOC104676181 or LOC104676097 or LOC104656901 or LOC104680972 or LOC104662104 or LOC104673585 or LOC104672152 or LOC104672095 or LOC104670158 or LOC104676093 or LOC104668045 or LOC104672151 or LOC104676091 or LOC104680852 or LOC104673586 or LOC104665592 or LOC104672097 or LOC104662102 or LOC104670048 or LOC115891978
   Evidence: PMID 9694844

111. HMR_1199
   6,7-dihydro-12-epi-LTB4 + NADP+ ⇌ 6,7-dihydro-5-oxo-12-epi-LTB4 + H+ + NADPH  (peroxisome)

112. HMR_1203, EC 6.2.1.3
   5-oxo-12(S)-hydroxy-eicosa-(8E,10E,14Z)-trienoyl-CoA + AMP + PPi ⇌ 6,7-dihydro-5-oxo-12-epi-LTB4 + ATP + CoA  (peroxisome)
   Genes: ACSL3 or ACSL6 or MEIKIN or ACSBG1 or ACSL5 or ACSBG2 or ACSL4 or ACSL1 or SLC27A2
   Evidence: PMID 9784915

113. HMR_1204, EC 1.3.3.6
   5-oxo-12(S)-hydroxy-eicosa-(8E,10E,14Z)-trienoyl-CoA + O2 → 5-oxo-12(S)-hydroxy-eicosa-(2E,8E,10E,14Z)-tetraenoyl-CoA + H2O2  (mitochondria)
   Genes: ACOX1 or ACOX3
   Evidence: PMID 7649996

114. HMR_1206, EC 4.2.1.17
   5-oxo-12(S)-hydroxy-eicosa-(2E,8E,10E,14Z)-tetraenoyl-CoA + H2O → 3(S),12(S)-dihydroxy-5-oxo-eicosa-(8E,10E,14Z)-trienoyl-CoA  (mitochondria)
   Genes: HADHA and EHHADH and ECHS1
   Evidence: PMID 7649996

115. HMR_1208, EC 1.1.1.35, 1.1.1.211
   3(S),12(S)-dihydroxy-5-oxo-eicosa-(8E,10E,14Z)-trienoyl-CoA + NAD+ → 3,5-dioxo-12(S)-hydroxy-eicosa-(8E,10E,14Z)-trienoyl-CoA + H+ + NADH  (mitochondria)
   Genes: HSD17B10 and HADHA and HADH
   Evidence: PMID 7649996

116. HMR_1210, EC 2.3.1.16, 1.1.1.211
   3,5-dioxo-12(S)-hydroxy-eicosa-(8E,10E,14Z)-trienoyl-CoA + CoA → 3-oxo-10(S)-hydroxy-octadeca-(6E,8E,12Z)-trienoyl-CoA + acetyl-CoA  (mitochondria)
   Genes: HADHB and HADHA and ACAA2
   Evidence: PMID 7649996

117. HMR_1212, EC 3.1.2.2
   3-oxo-10(S)-hydroxy-octadeca-(6E,8E,12Z)-trienoyl-CoA + H2O → 3-oxo-10(S)-hydroxy-octadeca-(6E,8E,12Z)-trienoate + CoA + H+  (mitochondria)
   Genes: BAAT or ACOT7 or ACOT4 or ENSRROG00000036776 or ACOT6 or ENSRROG00000044029
   Evidence: PMID 11673457

118. HMR_1205, EC 1.3.3.6
   5-oxo-12(S)-hydroxy-eicosa-(8E,10E,14Z)-trienoyl-CoA + O2 → 5-oxo-12(S)-hydroxy-eicosa-(2E,8E,10E,14Z)-tetraenoyl-CoA + H2O2  (peroxisome)
   Genes: ACOX1 or ACOX3
   Evidence: PMID 7649996

119. HMR_1207, EC 4.2.1.17
   5-oxo-12(S)-hydroxy-eicosa-(2E,8E,10E,14Z)-tetraenoyl-CoA + H2O → 3(S),12(S)-dihydroxy-5-oxo-eicosa-(8E,10E,14Z)-trienoyl-CoA  (peroxisome)
   Genes: HADHA and ECI2 and ECI1 and EHHADH
   Evidence: PMID 7649996

120. HMR_1209, EC 1.1.1.35, 1.1.1.211
   3(S),12(S)-dihydroxy-5-oxo-eicosa-(8E,10E,14Z)-trienoyl-CoA + NAD+ → 3,5-dioxo-12(S)-hydroxy-eicosa-(8E,10E,14Z)-trienoyl-CoA + H+ + NADH  (peroxisome)
   Genes: HSD17B4 and ACAA1 and EHHADH
   Evidence: PMID 7649996

121. HMR_1211, EC 2.3.1.16
   3,5-dioxo-12(S)-hydroxy-eicosa-(8E,10E,14Z)-trienoyl-CoA + CoA → 3-oxo-10(S)-hydroxy-octadeca-(6E,8E,12Z)-trienoyl-CoA + acetyl-CoA  (peroxisome)
   Genes: ACAA1 and MYO5B
   Evidence: PMID 7649996

122. HMR_1213, EC 3.1.2.2
   3-oxo-10(S)-hydroxy-octadeca-(6E,8E,12Z)-trienoyl-CoA + H2O → 3-oxo-10(S)-hydroxy-octadeca-(6E,8E,12Z)-trienoate + CoA + H+  (peroxisome)
   Genes: BAAT or ACOT7 or ACOT4 or ENSRROG00000036776 or ACOT6 or ENSRROG00000044029
   Evidence: PMID 11673457

123. HMR_1245, EC 1.1.1.184
   20-COOH-10,11-dihydro-LTB4 + NADP+ → 20-COOH-LTB4 + H+ + NADPH  (mitochondria)
   Genes: ENSRROG00000016881 or LOC104662710 or LOC104680046 or LOC104662713 or CBR3 or ENSRROG00000043214
   Evidence: PMID 9862787, 8847485

124. HMR_1247
   20-COOH-LTB4 + CoA + FAD + H2O + NAD+ → 18-COOH-LTB4 + acetyl-CoA + FADH2 + H+ + NADH  (mitochondria)

125. HMR_1249, EC 6.2.1.3
   20-COOH-LTB4 + ATP + CoA ⇌ 20-CoA-20-oxo-LTB4 + AMP + PPi  (mitochondria)
   Genes: ACSL3 or ACSL6 or MEIKIN or ACSBG1 or ACSL5 or ACSBG2 or ACSL4 or ACSL1 or SLC27A2
   Evidence: PMID 9784915

126. HMR_1253, EC 1.3.3.6
   20-CoA-20-oxo-LTB4 + O2 → (18E)-20-oxo-20-CoA-LTB4 + H2O2  (mitochondria)
   Genes: ACOX1 or ACOX3
   Evidence: PMID 12054595

127. HMR_1255, EC 4.2.1.17
   (18E)-20-oxo-20-CoA-LTB4 + H2O → 20-CoA-20-oxo-18r-hydroxy-LTB4  (mitochondria)
   Genes: HADHA and EHHADH and ECHS1
   Evidence: PMID 12054595

128. HMR_1257, EC 1.1.1.35, 1.1.1.211
   20-CoA-20-oxo-18r-hydroxy-LTB4 + NAD+ → 18,20-dioxo-20-CoA-LTB4 + H+ + NADH  (mitochondria)
   Genes: HSD17B10 and HADHA and HADH
   Evidence: PMID 12054595

129. HMR_1259, EC 2.3.1.16, 1.1.1.211
   18,20-dioxo-20-CoA-LTB4 + CoA → 18-CoA-18-oxo-dinor-LTB4 + acetyl-CoA  (mitochondria)
   Genes: HADHB and HADHA and ACAA2
   Evidence: PMID 12054595

130. HMR_1261, EC 3.1.2.2
   18-CoA-18-oxo-dinor-LTB4 + H2O → CoA + H+ + omega-carboxy-trinor-LTB4  (mitochondria)
   Genes: BAAT or ACOT7 or ACOT4 or ENSRROG00000036776 or ACOT6 or ENSRROG00000044029
   Evidence: PMID 11673457

131. HMR_1246, EC 1.1.1.184
   20-COOH-10,11-dihydro-LTB4 + NADP+ → 20-COOH-LTB4 + H+ + NADPH  (peroxisome)
   Genes: ENSRROG00000016881 or LOC104662710 or LOC104680046 or LOC104662713 or CBR3 or ENSRROG00000043214
   Evidence: PMID 9862787, 8847485

132. HMR_1251, EC 6.2.1.3
   20-COOH-LTB4 + ATP + CoA ⇌ 20-CoA-20-oxo-LTB4 + AMP + PPi  (peroxisome)
   Genes: ACSL3 or ACSL6 or MEIKIN or ACSBG1 or ACSL5 or ACSBG2 or ACSL4 or ACSL1 or SLC27A2
   Evidence: PMID 9784915

133. HMR_1254, EC 1.3.3.6
   20-CoA-20-oxo-LTB4 + O2 → (18E)-20-oxo-20-CoA-LTB4 + H2O2  (peroxisome)
   Genes: ACOX1 or ACOX3
   Evidence: PMID 12054595

134. HMR_1256, EC 4.2.1.17
   (18E)-20-oxo-20-CoA-LTB4 + H2O → 20-CoA-20-oxo-18r-hydroxy-LTB4  (peroxisome)
   Genes: HADHA and ECI2 and ECI1 and EHHADH
   Evidence: PMID 12054595

135. HMR_1258, EC 1.1.1.35, 1.1.1.211
   20-CoA-20-oxo-18r-hydroxy-LTB4 + NAD+ → 18,20-dioxo-20-CoA-LTB4 + H+ + NADH  (peroxisome)
   Genes: HSD17B4 and ACAA1 and EHHADH
   Evidence: PMID 12054595

136. HMR_1260, EC 2.3.1.16
   18,20-dioxo-20-CoA-LTB4 + CoA → 18-CoA-18-oxo-dinor-LTB4 + acetyl-CoA  (peroxisome)
   Genes: ACAA1 and MYO5B
   Evidence: PMID 12054595

137. HMR_1262, EC 3.1.2.2
   18-CoA-18-oxo-dinor-LTB4 + H2O → CoA + H+ + omega-carboxy-trinor-LTB4  (peroxisome)
   Genes: BAAT or ACOT7 or ACOT4 or ENSRROG00000036776 or ACOT6 or ENSRROG00000044029
   Evidence: PMID 11673457

138. HMR_1250, EC 6.2.1.3
   20-COOH-LTB4 + ATP + CoA ⇌ 20-CoA-20-oxo-LTB4 + AMP + PPi  (endoplasmic reticulum)
   Genes: ACSL3 or ACSL6 or MEIKIN or ACSBG1 or ACSL5 or ACSBG2 or ACSL4 or ACSL1 or SLC27A2
   Evidence: PMID 9784915

139. HMR_1265, EC 6.2.1.3
   10,11-dihydro-LTB4-CoA + AMP + PPi ⇌ 10,11-dihydro-LTB4 + ATP + CoA  (endoplasmic reticulum)
   Genes: ACSL3 or ACSL6 or MEIKIN or ACSBG1 or ACSL5 or ACSBG2 or ACSL4 or ACSL1 or SLC27A2
   Evidence: PMID 9784915

140. HMR_1235, EC 1.14.13.30
   10,11-dihydro-LTB4 + H+ + NADPH + O2 → 20-OH-10,11-dihydro-LTB4 + H2O + NADP+  (endoplasmic reticulum)
   Genes: LOC104661016 or LOC104661012 or LOC115891978
   Evidence: PMID 9862787, 8244977

141. HMR_1237, EC 1.14.13.30
   20-OH-10,11-dihydro-LTB4 + H+ + NADPH + O2 → 10,11-dihydro-20-dihydroxy-LTB4 + H2O + NADP+  (endoplasmic reticulum)
   Genes: LOC104661016 or LOC104661012 or LOC115891978
   Evidence: PMID 9862787, 8244977

142. HMR_1239, EC 1.14.13.30
   10,11-dihydro-20-dihydroxy-LTB4 + H+ + NADPH + O2 → 10,11-dihydro-20-trihydroxy-LTB4 + H2O + NADP+  (endoplasmic reticulum)
   Genes: LOC104661016 or LOC104661012 or LOC115891978
   Evidence: PMID 9862787, 8244977

143. HMR_1270, EC 1.3.3.6
   10,11-dihydro-LTB4-CoA + O2 → 5(S),12(R)-dihydroxy-eicosa-2,8-trans-6,14-cis-tetraenoyl-CoA + H2O2  (mitochondria)
   Genes: ACOX1 or ACOX3
   Evidence: PMID 11368003, 9862787

144. HMR_1272, EC 4.2.1.17
   5(S),12(R)-dihydroxy-eicosa-2,8-trans-6,14-cis-tetraenoyl-CoA + H2O → 3(S),5(S),12(R)-trihydroxy-eicosa-8-trans-6,14-cis-trienoyl-CoA  (mitochondria)
   Genes: HADHA and EHHADH and ECHS1
   Evidence: PMID 11368003, 9862787

145. HMR_1274, EC 1.1.1.35, 1.1.1.211
   3(S),5(S),12(R)-trihydroxy-eicosa-8-trans-6,14-cis-trienoyl-CoA + NAD+ → 3-oxo-5(S),12(R)-dihydroxy-eicosa-8-trans-6,14-cis-trienoyl-CoA + H+ + NADH  (mitochondria)
   Genes: HSD17B10 and HADHA and HADH
   Evidence: PMID 11368003, 9862787

146. HMR_1276, EC 2.3.1.16, 1.1.1.211
   3-oxo-5(S),12(R)-dihydroxy-eicosa-8-trans-6,14-cis-trienoyl-CoA + CoA → 3(S),10(R)-OH-octadeca-6-trans-4,12-cis-trienoyl-CoA + acetyl-CoA  (mitochondria)
   Genes: HADHB and HADHA and ACAA2
   Evidence: PMID 9862787, 11368003

147. HMR_1278, EC 3.1.2.2
   3(S),10(R)-OH-octadeca-6-trans-4,12-cis-trienoyl-CoA + H2O → 3(S),10(R)-OH-octadeca-6-trans-4,12-cis-trienoate + CoA + H+  (mitochondria)
   Genes: BAAT or ACOT7 or ACOT4 or ENSRROG00000036776 or ACOT6 or ENSRROG00000044029
   Evidence: PMID 11673457

148. HMR_1271, EC 1.3.3.6
   10,11-dihydro-LTB4-CoA + O2 → 5(S),12(R)-dihydroxy-eicosa-2,8-trans-6,14-cis-tetraenoyl-CoA + H2O2  (peroxisome)
   Genes: ACOX1 or ACOX3
   Evidence: PMID 11368003, 9862787

149. HMR_1273, EC 4.2.1.17
   5(S),12(R)-dihydroxy-eicosa-2,8-trans-6,14-cis-tetraenoyl-CoA + H2O → 3(S),5(S),12(R)-trihydroxy-eicosa-8-trans-6,14-cis-trienoyl-CoA  (peroxisome)
   Genes: HADHA and ECI2 and ECI1 and EHHADH
   Evidence: PMID 11368003, 9862787

150. HMR_1275, EC 1.1.1.35, 1.1.1.211
   3(S),5(S),12(R)-trihydroxy-eicosa-8-trans-6,14-cis-trienoyl-CoA + NAD+ → 3-oxo-5(S),12(R)-dihydroxy-eicosa-8-trans-6,14-cis-trienoyl-CoA + H+ + NADH  (peroxisome)
   Genes: HSD17B4 and ACAA1 and EHHADH
   Evidence: PMID 11368003, 9862787

151. HMR_1277, EC 2.3.1.16
   3-oxo-5(S),12(R)-dihydroxy-eicosa-8-trans-6,14-cis-trienoyl-CoA + CoA → 3(S),10(R)-OH-octadeca-6-trans-4,12-cis-trienoyl-CoA + acetyl-CoA  (peroxisome)
   Genes: ACAA1 and MYO5B
   Evidence: PMID 9862787, 11368003

152. HMR_1279, EC 3.1.2.2
   3(S),10(R)-OH-octadeca-6-trans-4,12-cis-trienoyl-CoA + H2O → 3(S),10(R)-OH-octadeca-6-trans-4,12-cis-trienoate + CoA + H+  (peroxisome)
   Genes: BAAT or ACOT7 or ACOT4 or ENSRROG00000036776 or ACOT6 or ENSRROG00000044029
   Evidence: PMID 11673457

153. HMR_1287, EC 1.14.13.34
   H+ + leukotriene E4 + NADPH + O2 → 20-hydroxy-LTE4 + H2O + NADP+  (peroxisome)
   Evidence: PMID 12054595

154. HMR_1288, EC 1.1.1.1
   20-hydroxy-LTE4 + NAD+ → 20-oxo-LTE4 + H+ + NADH  (peroxisome)
   Genes: ADH5 or ADH7 or ADH4 or ENSRROG00000034705 or ADHFE1
   Evidence: PMID 12054595

155. HMR_1289, EC 1.2.1.3
   20-oxo-LTE4 + H2O + NAD+ → 20-COOH-LTE4 + 2 H+ + NADH  (peroxisome)
   Genes: ALDH1B1 or ALDH2 or ALDH7A1 or ALDH3A2 or ALDH9A1 or LOC104659875
   Evidence: PMID 12054595

156. HMR_1290, EC 6.2.1.3
   20-COOH-LTE4-CoA + AMP + PPi ⇌ 20-COOH-LTE4 + ATP + CoA  (peroxisome)
   Genes: ACSL3 or ACSL6 or MEIKIN or ACSBG1 or ACSL5 or ACSBG2 or ACSL4 or ACSL1 or SLC27A2
   Evidence: PMID 9784915

157. HMR_1291, EC 1.3.3.6
   20-COOH-LTE4-CoA + O2 → (18E)-20-oxo-20-CoA-LTE4 + H2O2  (peroxisome)
   Genes: ACOX1 or ACOX3
   Evidence: PMID 12054595

158. HMR_1292, EC 4.2.1.17
   (18E)-20-oxo-20-CoA-LTE4 + H2O → 18(R)-hydroxy-20-oxo-20-CoA-LTE4  (peroxisome)
   Genes: HADHA and ECI2 and ECI1 and EHHADH
   Evidence: PMID 12054595

159. HMR_1293, EC 1.1.1.35, 1.1.1.211
   18(R)-hydroxy-20-oxo-20-CoA-LTE4 + NAD+ → 20-COOH-18-oxo-LTE4-CoA + H+ + NADH  (peroxisome)
   Genes: HSD17B4 and ACAA1 and EHHADH
   Evidence: PMID 12054595

160. HMR_1294, EC 2.3.1.16
   20-COOH-18-oxo-LTE4-CoA + CoA → acetyl-CoA + omega-COOH-dinor-LTE4-CoA  (peroxisome)
   Genes: ACAA1 and MYO5B
   Evidence: PMID 12054595

161. HMR_1295, EC 3.1.2.2
   18-COOH-LTE4 + CoA + H+ ⇌ H2O + omega-COOH-dinor-LTE4-CoA  (peroxisome)
   Genes: BAAT or ACOT7 or ACOT4 or ENSRROG00000036776 or ACOT6 or ENSRROG00000044029
   Evidence: PMID 11673457

162. HMR_1296, EC 1.3.3.6
   O2 + omega-COOH-dinor-LTE4-CoA → 18-COOH-(16E)-dinor-LTE5-CoA + H2O2  (peroxisome)
   Genes: ACOX1 or ACAA1 or ACOX3 or ACOX2
   Evidence: PMID 12054595

163. HMR_1297, EC 1.3.1.34
   18-COOH-(15E)-dinor-LTE4-CoA + NADP+ ⇌ 18-COOH-(16E)-dinor-LTE5-CoA + H+ + NADPH  (peroxisome)
   Genes: DECR2 or DECR1
   Evidence: PMID 12054595

164. HMR_1298, EC 5.3.3.8
   16e-18-oxo-18-CoA-dinor-LTE4 ⇌ 18-COOH-(15E)-dinor-LTE4-CoA  (peroxisome)
   Genes: HADHA and ECI2 and ECI1 and EHHADH
   Evidence: PMID 12054595

165. HMR_1299, EC 4.2.1.17
   16e-18-oxo-18-CoA-dinor-LTE4 + H2O → 16(S)-hydroxy-18-oxo-18-CoA-LTE4  (peroxisome)
   Genes: HADHA and ECI2 and ECI1 and EHHADH
   Evidence: PMID 12054595

166. HMR_1300, EC 1.1.1.35, 1.1.1.211
   16(S)-hydroxy-18-oxo-18-CoA-LTE4 + NAD+ → 16,18-oxo-18-CoA-dinor-LTE4 + H+ + NADH  (peroxisome)
   Genes: HSD17B4 and ACAA1 and EHHADH
   Evidence: PMID 12054595

167. HMR_1301, EC 2.3.1.16
   16e-18-oxo-18-CoA-dinor-LTE4 + CoA + H2O → acetyl-CoA + 5 H+ + omega-COOH-tetranor-LTE3-CoA  (peroxisome)
   Genes: ACAA1 and MYO5B

168. HMR_1302, EC 3.1.2.27, 2.3.1.65
   H+ + H2O + omega-COOH-tetranor-LTE3-CoA → CoA + omega-COOH-tetranor-LTE3  (peroxisome)
   Genes: BAAT or ACOT8

169. HMR_1303, EC 1.3.3.6
   3 H+ + O2 + omega-COOH-tetranor-LTE3-CoA → (13E)-tetranor-16-oxo-16-CoA-LTE4 + H2O2  (peroxisome)
   Genes: ACOX1 or ACOX3

170. HMR_1304, EC 3.1.2.2
   (13E)-tetranor-16-oxo-16-CoA-LTE4 + H2O → (13E)-tetranor-16-carboxy-LTE4 + CoA + H+  (peroxisome)
   Genes: BAAT or ACOT7 or ACOT4 or ENSRROG00000036776 or ACOT6 or ENSRROG00000044029
   Evidence: PMID 11673457